MapMan bin: RNA biosynthesis > transcriptional regulation > transcription factor (VOZ)
Species: Zea mays
Database: MapMan bin assignment (PLAZA 5.0)
Identifier: 15.5.34
Parent bin: RNA biosynthesis > transcriptional regulation

Genes assigned to this bin (5):
LOC100280171, LOC100285155, LOC542193, Zm00001eb133730, Zm00001eb379720
